5-phospho-alpha-D-ribose 1-diphosphate biosynthesis in Yoonia maricola

Class: Metabolic intermediate biosynthesis. Proteins placed by automatic annotation (unreviewed entries).

Sub-pathway: 5-phospho-alpha-D-ribose 1-diphosphate from D-ribose 5-phosphate (route I)
Step 1 of 1: ribose-phosphate diphosphokinase (EC 2.7.6.1). Genes: prs (BC777_3675, A0A2M8W101)
  D-ribose 5-phosphate + ATP = 5-phospho-alpha-D-ribose 1-diphosphate + AMP + H(+) [RHEA:15609]

Not placed at a step:
Member: phosphopentomutase (EC 5.4.2.7). Genes: deoB (BC777_2959, A0A2M8W217)
  2-deoxy-alpha-D-ribose 1-phosphate = 2-deoxy-D-ribose 5-phosphate [RHEA:27658]
  alpha-D-ribose 1-phosphate = D-ribose 5-phosphate [RHEA:18793]
